Pathway: Biosynthesis of unsaturated fatty acids - Streptomyces vinaceus
KEGG pathway svn01040
Organism: Streptomyces vinaceus (Prokaryotes > Bacteria > Actinomycetota > Streptomyces)
The steps and any description are KEGG's general ones. This genome's genes are matched to them by orthology.
Class: Metabolism > Lipid metabolism

Reactions
Palmitoyl-CoA => Hexadecanoic acid. Palmitoyl-CoA + H2O <=> CoA + Hexadecanoic acid (R01274, EC 3.1.2.2, 3.1.2.20, 3.1.2.-). Catalysed by acyl-CoA thioesterase I: CP980_00995; acyl-CoA thioesterase II: tesB (CP980_21630), CP980_29095.
Octadecanoyl-[acyl-carrier protein] => Oleoyl-[acyl-carrier protein]. Octadecanoyl-[acyl-carrier protein] + 2 Reduced ferredoxin + Oxygen + 2 H+ <=> Oleoyl-[acyl-carrier protein] + 2 Oxidized ferredoxin + 2 H2O (R03370, EC 1.14.19.2). Catalysed by acyl-[acyl-carrier protein] desaturase: CP980_06100.
Stearoyl-CoA => Oleoyl-CoA. Stearoyl-CoA + 2 Ferrocytochrome b5 + Oxygen + 2 H+ <=> Oleoyl-CoA + 2 Ferricytochrome b5 + 2 H2O (R02222, EC 1.14.19.1). Catalysed by stearoyl-CoA desaturase (Delta-9 desaturase): CP980_20110.
Palmitoyl-CoA => Palmitoleoyl-CoA. Palmitoyl-CoA + 2 Ferrocytochrome b5 + Oxygen + 2 H+ <=> Palmitoleoyl-CoA + 2 Ferricytochrome b5 + 2 H2O (R12173, EC 1.14.19.1). Catalysed by stearoyl-CoA desaturase (Delta-9 desaturase): CP980_20110.
